Pathway: Glycine, serine and threonine metabolism - Rhodospirillum rubrum ATCC 11170
KEGG pathway rru00260
Organism: Rhodospirillum rubrum ATCC 11170 (Prokaryotes > Bacteria > Alphaproteobacteria > Rhodospirillum)
The steps and any description are KEGG's general ones. This genome's genes are matched to them by orthology.
Class: Metabolism > Amino acid metabolism

Serine is derived from 3-phospho-D-glycerate, an intermediate of glycolysis, and glycine is derived from serine. Threonine is an essential amino acid, which animals cannot synthesize. In bacteria and plants, threonine is derived from aspartate.

Threonine biosynthesis, aspartate => homoserine => threonine (module M00018, complete in this genome)
1) L-Aspartate => 4-Phospho-L-aspartate. ATP + L-Aspartate <=> ADP + 4-Phospho-L-aspartate (R00480, EC 2.7.2.4). Catalysed by aspartate kinase: Rru_A0743.
2) 4-Phospho-L-aspartate => L-Aspartate 4-semialdehyde. L-Aspartate 4-semialdehyde + Orthophosphate + NADP+ <=> 4-Phospho-L-aspartate + NADPH + H+ (R02291, EC 1.2.1.11). Catalysed by aspartate-semialdehyde dehydrogenase: Rru_A1196.
3) L-Aspartate 4-semialdehyde <=> L-Homoserine. L-Homoserine + NAD+ <=> L-Aspartate 4-semialdehyde + NADH + H+ (R01773, EC 1.1.1.3). Catalysed by homoserine dehydrogenase: Rru_A2410. Alternatively: L-Homoserine + NADP+ <=> L-Aspartate 4-semialdehyde + NADPH + H+ (R01775, EC 1.1.1.3). Catalysed by homoserine dehydrogenase: Rru_A2410.
4) L-Homoserine => O-Phospho-L-homoserine. ATP + L-Homoserine <=> ADP + O-Phospho-L-homoserine (R01771, EC 2.7.1.39). Catalysed by homoserine kinase type II: Rru_A3053.
5) O-Phospho-L-homoserine => L-Threonine. O-Phospho-L-homoserine + H2O <=> L-Threonine + Orthophosphate (R01466, EC 4.2.3.1). Catalysed by threonine synthase: Rru_A3233.

Serine biosynthesis, glycerate-3P => serine (module M00020, complete in this genome)
1) 3-Phospho-D-glycerate <=> 3-Phosphonooxypyruvate. 3-Phospho-D-glycerate + NAD+ <=> 3-Phosphonooxypyruvate + NADH + H+ (R01513, EC 1.1.1.95). Catalysed by D-3-phosphoglycerate dehydrogenase / 2-oxoglutarate reductase: Rru_A2456.
2) 3-Phosphonooxypyruvate <=> O-Phospho-L-serine. O-Phospho-L-serine + 2-Oxoglutarate <=> 3-Phosphonooxypyruvate + L-Glutamate (R04173, EC 2.6.1.52). Catalysed by phosphoserine aminotransferase: Rru_A1104.
3) O-Phospho-L-serine => L-Serine. O-Phospho-L-serine + H2O <=> L-Serine + Orthophosphate (R00582, EC 3.1.3.3). Catalysed by phosphoserine phosphatase: Rru_A0465.

Glycine cleavage system (module M00621, complete in this genome)
1) Glycine + Lipoylprotein <=> [Protein]-S8-aminomethyldihydrolipoyllysine + CO2 (R03425, EC 1.4.4.2). Catalysed by glycine cleavage system P protein (glycine dehydrogenase) subunit 1: Rru_A3049; glycine cleavage system P protein (glycine dehydrogenase) subunit 2: Rru_A3048.
2) [Protein]-S8-aminomethyldihydrolipoyllysine + Tetrahydrofolate <=> Dihydrolipoylprotein + 5,10-Methylenetetrahydrofolate + Ammonia (R04125, EC 2.1.2.10). Catalysed by glycine cleavage system T protein (aminomethyltransferase): Rru_A3051.
3) Dihydrolipoylprotein => Lipoylprotein. Dihydrolipoylprotein + NAD+ <=> Lipoylprotein + NADH + H+ (R03815, EC 1.8.1.4). Catalysed by dihydrolipoyl dehydrogenase: Rru_A1215, Rru_A1878.
4) From the substrate of step 2: Glycine + Tetrahydrofolate => Ammonia + 5,10-Methylenetetrahydrofolate. Glycine + Tetrahydrofolate + NAD+ <=> 5,10-Methylenetetrahydrofolate + Ammonia + CO2 + NADH + H+ (R01221, EC 1.4.1.27). Catalysed by glycine cleavage system P protein (glycine dehydrogenase) subunit 1: Rru_A3049; glycine cleavage system P protein (glycine dehydrogenase) subunit 2: Rru_A3048; dihydrolipoyl dehydrogenase: Rru_A1215, Rru_A1878; glycine cleavage system T protein (aminomethyltransferase): Rru_A3051; glycine cleavage system H protein: Rru_A3050.

Cysteine biosynthesis, homocysteine + serine => cysteine (module M00338, complete in this genome)
1) L-Serine + L-Homocysteine => L-Cystathionine. L-Serine + L-Homocysteine <=> L-Cystathionine + H2O (R01290, EC 4.2.1.22). Catalysed by cystathionine beta-synthase: Rru_A0787.
2) L-Cystathionine <=> L-Cysteine. L-Cystathionine + H2O <=> L-Cysteine + Ammonia + 2-Oxobutanoate (R01001, EC 4.4.1.1). Catalysed by cystathionine gamma-lyase: Rru_A0786.

Further reactions
* Glycine <=> L-Serine. 5,10-Methylenetetrahydrofolate + Glycine + H2O <=> Tetrahydrofolate + L-Serine (R00945, EC 2.1.2.1). Catalysed by glycine hydroxymethyltransferase: Rru_A1142, Rru_A1827.
* L-Serine => Pyruvate. L-Serine <=> Pyruvate + Ammonia (R00220, EC 4.3.1.19). Catalysed by threonine dehydratase: Rru_A0647, Rru_A2877.
* L-Threonine <=> Glycine. L-Threonine <=> Glycine + Acetaldehyde (R00751, EC 4.1.2.48). Catalysed by threonine aldolase: Rru_A2249.
* Glycine => 5-Aminolevulinate. Succinyl-CoA + Glycine <=> 5-Aminolevulinate + CoA + CO2 (R00830, EC 2.3.1.37). Catalysed by 5-aminolevulinate synthase: Rru_A1146, Rru_A2508.
* Glycine <=> L-Allothreonine. L-Allothreonine <=> Glycine + Acetaldehyde (R06171, EC 4.1.2.48). Catalysed by threonine aldolase: Rru_A2249.
* L-Threonine => 2-Oxobutanoate. L-Threonine <=> 2-Oxobutanoate + Ammonia (R00996, EC 4.3.1.19). Catalysed by threonine dehydratase: Rru_A0647, Rru_A2877.
* L-Serine => L-Cysteine. L-Serine + Hydrogen sulfide <=> L-Cysteine + H2O (R00891, EC 4.2.1.22). Catalysed by cystathionine beta-synthase: Rru_A0787.
* L-Serine => Phosphatidylserine. CDP-diacylglycerol + L-Serine <=> CMP + Phosphatidylserine (R01800, EC 2.7.8.8). Catalysed by CDP-diacylglycerol---serine O-phosphatidyltransferase: Rru_A3584.
* L-Serine => L-Tryptophan. L-Serine + Indoleglycerol phosphate <=> L-Tryptophan + D-Glyceraldehyde 3-phosphate + H2O (R02722, EC 4.2.1.20). Catalysed by tryptophan synthase alpha chain: Rru_A3428; tryptophan synthase beta chain: Rru_A3427; tryptophan synthase beta chain: Rru_A1979.
* D-Glycerate <=> Hydroxypyruvate. D-Glycerate + NAD+ <=> Hydroxypyruvate + NADH + H+ (R01388, EC 1.1.1.81). Catalysed by glyoxylate/hydroxypyruvate reductase: Rru_A2002.
* D-Glycerate <=> Hydroxypyruvate. D-Glycerate + NADP+ <=> Hydroxypyruvate + NADPH + H+ (R01392, EC 1.1.1.79, 1.1.1.81). Catalysed by glyoxylate/hydroxypyruvate reductase: Rru_A2002.
* D-Glycerate => 2-Phospho-D-glycerate. D-Glycerate + ATP <=> 2-Phospho-D-glycerate + ADP (R08572, EC 2.7.1.165). Catalysed by glycerate 2-kinase: Rru_A2464.
* 2-Phospho-D-glycerate <=> 3-Phospho-D-glycerate (R01518, EC 5.4.2.12). Catalysed by 2,3-bisphosphoglycerate-independent phosphoglycerate mutase: Rru_A1234.

Modules complete in this genome
* Serine biosynthesis, glycerate-3P => serine (M00020)
* Cysteine biosynthesis, homocysteine + serine => cysteine (M00338)
* Threonine biosynthesis, aspartate => homoserine => threonine (M00018)
* Glycine cleavage system (M00621)
